Vesicle trafficking > multi-pathway trafficking regulation > clathrin coated vesicle (CCV) machinery > AP-5 cargo adaptor complex > large subunit zeta (AP5Z)
Spirodela polyrhiza, MapMan bin assignment (MapMan store resource 545)

Identifier: 22.5.1.6.1
Parent bin: Vesicle trafficking > multi-pathway trafficking regulation > clathrin coated vesicle (CCV) machinery > AP-5 cargo adaptor complex

Genes assigned to this bin (1):
- spipo7g0015500
